Hydrogen sulfide biosynthesis in Colwellia ponticola

Class: Sulfur metabolism. Proteins placed by automatic annotation (unreviewed entries).

Sub-pathway: sulfite from sulfate
Step 1 of 3: sulfate adenylyltransferase (EC 2.7.7.4). Genes: cysD (FCS21_05160, A0A8H2JMH8), cysN (FCS21_05155, A0A8H2JMZ3)
  sulfate + ATP + H(+) = adenosine 5'-phosphosulfate + diphosphate [RHEA:18133]
Step 2 of 3: adenylyl-sulfate kinase (EC 2.7.1.25). Genes: cysC (FCS21_05145, A0A8H2PKT7)
  adenosine 5'-phosphosulfate + ATP = 3'-phosphoadenylyl sulfate + ADP + H(+) [RHEA:24152]
Step 3 of 3: phosphoadenylyl-sulfate reductase (thioredoxin) (EC 1.8.4.8). Genes: cysH (FCS21_03020, A0A8H2JRP9)
  [thioredoxin]-disulfide + sulfite + adenosine 3',5'-bisphosphate + 2 H(+) = [thioredoxin]-dithiol + 3'-phosphoadenylyl sulfate [RHEA:11724]

Sub-pathway: hydrogen sulfide from sulfite (NADPH route)
Step 1 of 1: assimilatory sulfite reductase (NADPH) (EC 1.8.1.2). Genes: FCS21_03010 (A0A8H2JNT1), cysI (FCS21_03015, A0A8H2JT00)
  hydrogen sulfide + 3 NADP(+) + 3 H2O = sulfite + 3 NADPH + 4 H(+) [RHEA:13801]
